Isomerases: racemases and epimerases (EC 5.1) in the metabolic network seed_Seed208964_1 of Pseudomonas aeruginosa (strain ATCC 15692 / DSM 22644 / CIP 104116 / JCM 14847 / LMG 12228 / 1C / PRS 101 / PAO1)

- glutamate racemase (rxn00193): D-glutamate <=> L-glutamate [cytoplasm]. Genes: peg.4661. EC 5.1.1.3
- D-Ribulose-5-phosphate 3-epimerase (rxn01116): D-ribulose 5-phosphate <=> D-xylulose 5-phosphate [cytoplasm]. Genes: peg.608. EC 5.1.3.1
- UDP-N-acetyl-D-glucosamine 2-epimerase (rxn00292): UDP + N-acetyl-D-mannosamine + H(+) <=> UDP-N-acetyl-alpha-D-glucosamine + H2O [cytoplasm]. Genes: peg.3148. EC 5.1.3.14, 3.2.1.183
- ADP-D-glycero-D-manno-heptose 6-epimerase (rxn03511): ADP-D-glycero-beta-D-manno-heptose <=> ADP-L-glycero-beta-D-manno-heptose [cytoplasm]. Genes: peg.3337. EC 5.1.3.20
- (S)-3-Hydroxybutanoyl-CoA 3-epimerase (rxn02345): (3S)-3-hydroxybutanoyl-CoA <=> (3R)-3-hydroxybutanoyl-CoA [cytoplasm]. Genes: peg.1738 or peg.3014 or peg.5185. EC 5.1.2.3
- trans-4-Hydroxy-L-proline 2-epimerase (rxn02360): trans-4-hydroxy-L-proline <=> cis-4-hydroxy-D-proline [cytoplasm]. Genes: peg.1269. EC 5.1.1.8
- dTDP-4-dehydro-6-deoxy-D-glucose 3,5-epimerase (rxn02000): dTDP-4-dehydro-beta-L-rhamnose <=> dTDP-4-dehydro-6-deoxy-alpha-D-glucose [cytoplasm]. Genes: peg.5161. EC 5.1.3.13
- UDP-N-acetyl-D-glucosamine 4-epimerase (rxn00295): UDP-N-acetyl-alpha-D-galactosamine <=> UDP-N-acetyl-alpha-D-glucosamine [cytoplasm]. Genes: peg.1385 or peg.3146 or peg.4067. EC 5.1.3.2, 5.1.3.7
- UDP-N-acetyl-D-glucosamine 2-epimerase (rxn00297): UDP-N-acetyl-alpha-D-mannosamine <=> UDP-N-acetyl-alpha-D-glucosamine [cytoplasm]. Genes: peg.3148. EC 5.1.3.14
- UDP-glucose 4-epimerase (rxn00214): UDP-alpha-D-galactose <=> UDP-alpha-D-glucose [cytoplasm]. Genes: peg.1385 or peg.3146 or peg.4067. EC 5.1.3.2
- alanine racemase (rxn00283): D-alanine <=> L-alanine [cytoplasm]. Genes: peg.4927 or peg.5299. EC 5.1.1.1
- LL-2,6-Diaminoheptanedioate 2-epimerase (rxn01974): meso-2,6-diaminopimelate <=> (2S,6S)-2,6-diaminopimelate [cytoplasm]. Genes: peg.5275. EC 5.1.1.7
